Glycolysis / Gluconeogenesis in Elioraea tepidiphila DSM 17972
Subsystem of EMBL GEMs Elioraea tepidiphila DSM 17972, a genome-scale metabolic model of Elioraea tepidiphila DSM 17972. It holds 23 reactions and 31 genes.
The model file names no subsystems; reactions are grouped by the subsystem or pathway that their identifiers have in BiGG, VMH, KEGG or MetaCyc, so a group may be only a fragment of its pathway.

1. Enolase, EC 4.2.1.11
   D-Glycerate 2-phosphate <=> H2O + Phosphoenolpyruvate  (cytosol)
   Genes: WP_019014248.1

2. Pyruvate kinase, EC 2.7.1.40
   ADP + H+ + Phosphoenolpyruvate => ATP + Pyruvate  (cytosol)
   Genes: WP_019015152.1 or WP_019015291.1

3. Pyruvate dehydrogenase, EC 2.3.1.12
   CoA + NAD+ + Pyruvate => Acetyl-CoA + CO2 + NADH  (cytosol)
   Genes: WP_019013021.1 and WP_019013022.1 and WP_019013156.1 and WP_019014252.1

4. Pyruvate-ferredoxin oxidoreductase, EC 1.2.7.1, 1.2.7.11
   CoA + Pyruvate + 2 Oxidized ferredoxin => Acetyl-CoA + CO2 + H+ + 2 Reduced ferredoxin  (cytosol)

5. Phosphoenolpyruvate synthase, EC 2.7.9.2
   ATP + H2O + Pyruvate => AMP + 2 H+ + Phosphoenolpyruvate + Phosphate  (cytosol)
   Genes: WP_019012939.1

6. Glucose 6 phosphate isomerase, EC 5.3.1.9
   Beta D glucose 6 phosphate <=> D-Fructose 6-phosphate  (cytosol)
   Genes: WP_019015536.1

7. Phosphofructokinase, EC 2.7.1.11
   ATP + D-Fructose 6-phosphate => ADP + D-Fructose 1,6-bisphosphate + H+  (cytosol)
   Genes: WP_019014092.1

8. Fructose-bisphosphate aldolase, EC 4.1.2.13
   D-Fructose 1,6-bisphosphate <=> Dihydroxyacetone phosphate + Glyceraldehyde 3-phosphate  (cytosol)
   Genes: WP_019014533.1

9. Triose-phosphate isomerase, EC 5.3.1.1
   Dihydroxyacetone phosphate <=> Glyceraldehyde 3-phosphate  (cytosol)
   Genes: WP_019012657.1 or WP_019013061.1

10. Glyceraldehyde-3-phosphate dehydrogenase, EC 1.2.1.59
   Glyceraldehyde 3-phosphate + NAD+ + Phosphate <=> 3-Phospho-D-glyceroyl phosphate + H+ + NADH  (cytosol)
   Genes: WP_019012656.1 or WP_019015527.1

11. Glyceraldehyde-3-phosphate dehydrogenase (NAD(P)+) (phosphorylating), EC 1.2.1.59
   3-Phospho-D-glyceroyl phosphate + H+ + NADPH => Glyceraldehyde 3-phosphate + NADP+ + Phosphate  (cytosol)
   Genes: WP_019012656.1

12. Phosphoglycerate kinase, EC 2.7.2.3
   3-Phospho-D-glycerate + ATP <=> 3-Phospho-D-glyceroyl phosphate + ADP  (cytosol)
   Genes: WP_019012657.1

13. Fructose-bisphosphatase, EC 3.1.3.11
   D-Fructose 1,6-bisphosphate + H2O => D-Fructose 6-phosphate + Phosphate  (cytosol)
   Genes: WP_026299440.1 or WP_026299538.1

14. Glucose-6-phosphate isomerase, EC 5.3.1.9
   D-Glucose 6-phosphate <=> D-Fructose 6-phosphate  (cytosol)
   Genes: WP_019015536.1

15. Glycine-cleavage complex, EC 1.8.1.4
   NAD+ + Dihydrolipolprotein => H+ + NADH + Lipoylprotein  (cytosol)
   Genes: WP_019013156.1 or WP_019016484.1

16. PEPCK re, EC 4.1.1.32
   GTP + Oxaloacetate => CO2 + GDP + Phosphoenolpyruvate  (cytosol)
   Genes: WP_019014748.1

17. Phosphoglycerate mutase, EC 5.4.2.12
   D-Glycerate 2-phosphate <=> 3-Phospho-D-glycerate  (cytosol)
   Genes: WP_019013257.1 or WP_019014594.1 or WP_019016149.1 or WP_026299423.1

18. 1,4-alpha-glucan branching enzyme (glycogen -> bglycogen), EC 2.4.1.18
   Glycogen => Branching glycogen  (cytosol)
   Genes: WP_019015226.1

19. Glycogen phosphorylase, EC 2.4.1.1
   Branching glycogen + Phosphate => D-Glucose 1-phosphate  (cytosol)
   Genes: WP_051089330.1

20. Glucose-1-phosphate adenylyltransferase, EC 2.7.7.27
   ATP + D-Glucose 1-phosphate + H+ => ADPglucose + Diphosphate  (cytosol)
   Genes: WP_026299348.1 or WP_084596496.1

21. Glycogen synthase (ADPGlc), EC 2.4.1.21
   ADPglucose => ADP + Glycogen + H+  (cytosol)
   Genes: WP_019013579.1 or WP_019016344.1

22. Glycogen phosphorylase
   Glycogen + Phosphate => D-Glucose 1-phosphate  (cytosol)
   Genes: WP_051089330.1

23. Glycogen debranching enzyme (bglycogen -> glycogen), EC 2.4.1.18
   Branching glycogen => Glycogen  (cytosol)
   Genes: WP_019013575.1 or WP_019016109.1